A KEGG organism pathway
Organism: Pipistrellus kuhlii (Kuhl's pipistrelle) (Eukaryotes > Animals > Mammals > Chiroptera)
Genes are placed on KEGG's reference pathway by orthology. The organism may not use every step.

[Interactions and regulation (reference wiring, genes placed by orthology)]
* PDGFRA activates PIK3CB group (PIK3CB, PIK3CA, PIK3CD, PIK3R1, PIK3R2, 118722550 [PIK3R1_2_3]) and GRB2.
* GRB2 activates SOS1/SOS2.
* SOS1/SOS2 activates HRAS/KRAS/NRAS.
* HRAS/KRAS/NRAS activates RAF1/118731837 [RAF1].
* RAF1/118731837 [RAF1] activates MAP2K1/MAP2K2 by phosphorylation.
* MAP2K1/MAP2K2 activates MAPK3/MAPK1 by phosphorylation.
* MAPK3/MAPK1 activates ELK1 and SP1.
* PIK3CB group activates Phosphatidylinositol-3,4,5-trisphosphate.
* Phosphatidylinositol-3,4,5-trisphosphate activates AKT2/AKT1/AKT3.
* AKT2/AKT1/AKT3 activates IKBKG/CHUK/IKBKB by phosphorylation.
* AKT2/AKT1/AKT3 inhibits the complex of TSC2 + TSC1.
* The complex of TSC2 + TSC1 inhibits RHEB.
* RHEB activates MTOR.
* MTOR inhibits EIF4EBP1 by phosphorylation.
* MTOR activates RPS6KB2/RPS6KB1 by phosphorylation.
* IKBKG/CHUK/IKBKB indirectly activates NFKB1/RELA.
* EGFR activates GRB2.
* EGFR indirectly activates PIK3CB group.
* TNF activates TNFRSF1A.
* TNFRSF1A activates the complex of RIPK1 + TRAF5 + TRAF2.
* The complex of RIPK1 + TRAF5 + TRAF2 activates CHUK/IKBKB/IKBKG.
* CHUK/IKBKB/IKBKG phosphorylates NFKBIA.
* NFKBIA dissociates from NFKB1/RELA.
* NFKB1/RELA induces expression of 118728099 [CCL2]/118728100 [CCL2], CCL5, CXCL8 and IL6.
* The complex of ITGAV + ITGB3 activates SRC.
* SRC activates RAC1/RAC2/RAC3.
* RAC1/RAC2/RAC3 inhibits RHOA/118703292 [RHOA]/118715172 [RHOA].
* CGAS activates Cyclic GMP-AMP.
* Cyclic GMP-AMP activates STING1.
* STING1 activates TBK1.
* TBK1 activates IRF3 by phosphorylation.
* IRF3 induces expression of IFNB1.
* IL1B activates IL1R1.
* IL1R1 indirectly activates CHUK/IKBKB/IKBKG.
* GNB1 group (GNB1, GNB2, GNB3, GNB5, GNG2, GNG3, GNG4, GNG5, GNG7, GNG8, GNG10, GNG14, GNG12, GNG13, 118724108 [GNG5], 118719014 [GNG11]) activates PIK3CB group.
* AKT2/AKT1/AKT3 activates CHUK/IKBKB/IKBKG by phosphorylation.
* GNAQ/GNA11 activates PLCB3 group (PLCB3, PLCB4, PLCB1, PLCB2).
* PLCB3 group activates D-myo-Inositol 1,4,5-trisphosphate and Diacylglycerol.
* D-myo-Inositol 1,4,5-trisphosphate activates ITPR1/ITPR2/ITPR3.
* Calcium cation activates CALM3 group (CALM3, CALM1, CALM2, CALML4, CALML5, 118718374 [CALM], 118731877 [CALM]).
* CALM3 group binds PPP3CA group (PPP3CA, PPP3CB, PPP3CC, PPP3R2, PPP3R1).
* PPP3CA group activates NFATC1 group (NFATC1, NFATC2, NFATC3, NFATC4) by dephosphorylation.
* NFATC1 group induces expression of CXCL8 and PTGS2.
* PTGS2 indirectly activates Prostaglandin E2.
* Prostaglandin E2 activates PTGER1 group (PTGER1, PTGER2, PTGER3, PTGER4).
* PTGER1 group activates 118708733 [GNAS]/118708738 [GNAS], GNAI1 group (GNAI1, GNAI2, GNAI3, GNAO1) and GNB1 group.
* PIK3CB group indirectly activates AKT2/AKT1/AKT3.
* AKT2/AKT1/AKT3 inhibits GSK3B.
* GSK3B inhibits CTNNB1.
* CTNNB1 induces expression of CCND1 and MYC.
* GNAI1 group inhibits ADCY1 group (ADCY1, ADCY2, ADCY3, ADCY4, ADCY5, ADCY6, ADCY7, ADCY8, ADCY9).
* ADCY1 group indirectly activates PRKACB/PRKACA.
* PRKACB/PRKACA indirectly activates CTNNB1.
* 118708733 [GNAS]/118708738 [GNAS] activates ADCY1 group.
* GNA12/GNA13 activates ARHGEF1 group (ARHGEF1, ARHGEF11, ARHGEF12, AKAP13).
* ARHGEF1 group activates RHOA/118703292 [RHOA]/118715172 [RHOA].
* RHOA/118703292 [RHOA]/118715172 [RHOA] activates ROCK1/ROCK2.
* ROCK1/ROCK2 activates CTNNB1.
* IL6 activates IL6R.
* IL6R activates JAK1.
* JAK1 activates STAT3.
* STAT3 induces expression of CCND1, PTGS2 and VEGFA.
* GNB1 group activates PLCB3 group.
* GNB1 group indirectly activates RHOA/118703292 [RHOA]/118715172 [RHOA].
* RHOA/118703292 [RHOA]/118715172 [RHOA] indirectly activates MAP2K6.
* MAP2K6 activates MAPK13 group (MAPK13, MAPK14, MAPK12, MAPK11).
* MAPK13 group indirectly activates CREB1 group (CREB1, ATF2, ATF4, CREB3L1, CREB3L2, CREB3, CREB3L4, CREB3L3, CREB5, ATF6B).
* CXCL12 activates CXCR4.
* CXCR4 activates GNB1 group.
* PRKACB/PRKACA activates CREB1 group.
* Calcium cation activates PRKCA/PRKCB/PRKCG.
* PRKCA/PRKCB/PRKCG indirectly activates PTK2B.
* PTK2B activates the complex of PTK2 + CRK/CRKL + BCAR1 + PXN.
* IL10RA/IL10RB activates JAK1.
* TAP1/TAP2 binds the complex of PDIA3 + CALR.
* The complex of PDIA3 + CALR binds 118705707 [MHC1] group (118705707 [MHC1], 118715990 [MHC1], 118716976 [MHC1], 118718034 [MHC1], 118718036 [MHC1], 118726079 [MHC1]).
* 118705707 [MHC1] group binds B2M.
* MDM2 inhibits TP53.
* TP53 induces expression of CDKN1A.
* CDKN1A inhibits the complex of CDK4/CDK6 + CCND1.
* The complex of CDK4/CDK6 + CCND1 phosphorylates RB1.
* RB1 dissociates from E2F1/E2F2/E2F3.
* CCL5 activates CCR1/118715585 [CCR3]/118715587 [CCR5].
* FASLG activates FAS.
* FAS activates FADD.
* FADD activates CASP8.
* CASP8 activates BID and CASP3.
* BID activates BAX and BAK1.
* BAK1 activates 118717745 [CYC]/118727795 [CYC].
* 118717745 [CYC]/118727795 [CYC] activates CASP9.
* CASP9 activates CASP3.
* BAX activates 118717745 [CYC]/118727795 [CYC].

[Genes]
* PIK3CB (118715291): phosphatidylinositol 4,5-bisphosphate 3-kinase catalytic subunit beta isoform isoform X1 [K00922; EC 2.7.1.153]
* PIK3CA (118722506): phosphatidylinositol 4,5-bisphosphate 3-kinase catalytic subunit alpha isoform isoform X1 [K00922; EC 2.7.1.153]
* PIK3CD (118731984): phosphatidylinositol 4,5-bisphosphate 3-kinase catalytic subunit delta isoform isoform X1 [K00922; EC 2.7.1.153]
* CDK4 (118730275): cyclin-dependent kinase 4 [K02089; EC 2.7.11.22]
* CDK6 (118714298): cyclin-dependent kinase 6 [K02091; EC 2.7.11.22]
* CTNNB1 (118715524): catenin beta-1 isoform X1 [K02105]
* BAX (118712174): apoptosis regulator BAX isoform X1 [K02159]
* CALM3 (118706794): calmodulin-3 [K02183]
* CALM1 (118713873): calmodulin-1 isoform X1 [K02183]
* CALM2 (118717332): calmodulin-2 [K02183]
* 118718374: calmodulin-1-like [K02183]
* CALML4 (118719006): calmodulin-like protein 4 isoform X1 [K02183]
* 118731877: calmodulin-like protein 3 [K02183]
* CALML5 (118731882): calmodulin-like protein 5 [K02183]
* CASP3 (118729116): caspase-3 isoform X1 [K02187; EC 3.4.22.56]
* FADD (118713371): FAS-associated death domain protein [K02373]
* NFKB1 (118703354): nuclear factor NF-kappa-B p105 subunit isoform X1 [K02580]
* PIK3R1 (118703803): phosphatidylinositol 3-kinase regulatory subunit alpha isoform X1 [K02649]
* 118722550: phosphatidylinositol 3-kinase regulatory subunit gamma [K02649]
* PIK3R2 (118725879): phosphatidylinositol 3-kinase regulatory subunit beta isoform X1 [K02649]
* PRKCA (118726595): protein kinase C alpha type isoform X1 [K02677; EC 2.7.11.13]
* HRAS (118717957): GTPase HRas [K02833]
* RIPK1 (118724462): receptor-interacting serine/threonine-protein kinase 1 isoform X1 [K02861; EC 2.7.11.1]
* GSK3B (118724168): glycogen synthase kinase-3 beta isoform X1 [K03083; EC 2.7.11.26]
* SOS1 (118717255): son of sevenless homolog 1 isoform X1 [K03099]
* SOS2 (118718513): son of sevenless homolog 2 isoform X1 [K03099]
* TNF (118716986): tumor necrosis factor [K03156]
* TNFRSF1A (118728672): tumor necrosis factor receptor superfamily member 1A [K03158]
* TRAF2 (118707045): TNF receptor-associated factor 2 [K03173; EC 2.3.2.27]
* CCR1 (118715584): C-C chemokine receptor type 1 [K04176]
* 118715585: C-C chemokine receptor type 3 [K04178]
* 118715587: C-C chemokine receptor type 5 [K04180]
* CXCR4 (118709679): C-X-C chemokine receptor type 4 [K04189]
* PTGER1 (118731413): prostaglandin E receptor 1 [K04258]
* PTGER2 (118718166): prostaglandin E receptor 2 [K04259]
* PTGER3 (118722682): prostaglandin E receptor 3 [K04260]
* PTGER4 (118703869): prostaglandin E receptor 4 [K04261]
* PRKACB (118722881): cAMP-dependent protein kinase catalytic subunit beta isoform X1 [K04345; EC 2.7.11.11]
* PRKACA (118731187): cAMP-dependent protein kinase catalytic subunit alpha isoform X1 [K04345; EC 2.7.11.11]
* GNA12 (118711380): guanine nucleotide-binding protein subunit alpha-12 isoform X1 [K04346]
* GNG14 (118710405): guanine nucleotide-binding protein G(I)/G(S)/G(O) subunit gamma-12 [K04347]
* GNG12 (118722380): guanine nucleotide-binding protein G(I)/G(S)/G(O) subunit gamma-12 [K04347]
* PPP3CA (118703492): serine/threonine-protein phosphatase 2B catalytic subunit alpha isoform isoform X1 [K04348; EC 3.1.3.16]
* PPP3CB (118718862): serine/threonine-protein phosphatase 2B catalytic subunit beta isoform isoform X1 [K04348; EC 3.1.3.16]
* PPP3CC (118726178): serine/threonine-protein phosphatase 2B catalytic subunit gamma isoform isoform X1 [K04348; EC 3.1.3.16]
* EGFR (118727800): epidermal growth factor receptor [K04361; EC 2.7.10.1]
* PDGFRA (118706667): platelet-derived growth factor receptor alpha isoform X1 [K04363; EC 2.7.10.1]
* GRB2 (118704441): growth factor receptor-bound protein 2 isoform X1 [K04364]
* RAF1 (118715231): RAF proto-oncogene serine/threonine-protein kinase isoform X1 [K04366; EC 2.7.11.1]
* 118731837: LOW QUALITY PROTEIN: RAF proto-oncogene serine/threonine-protein kinase-like [K04366; EC 2.7.11.1]
* MAP2K1 (118719104): dual specificity mitogen-activated protein kinase kinase 1 isoform X1 [K04368; EC 2.7.12.2]
* MAP2K2 (118731359): dual specificity mitogen-activated protein kinase kinase 2 isoform X1 [K04369; EC 2.7.12.2]
* MAPK3 (118704886): mitogen-activated protein kinase 3 [K04371; EC 2.7.11.24]
* MAPK1 (118725266): mitogen-activated protein kinase 1 isoform X1 [K04371; EC 2.7.11.24]
* ATF4 (118728295): cyclic AMP-dependent transcription factor ATF-4 [K04374]
* ELK1 (118731765): ETS domain-containing protein Elk-1 isoform X1 [K04375]
* MYC (118718671): myc proto-oncogene protein [K04377]
* IL1R1 (118727943): interleukin 1 receptor type I [K04386]
* FASLG (118721567): tumor necrosis factor ligand superfamily member 6 [K04389]
* FAS (118719270): tumor necrosis factor receptor superfamily member 6 [K04390]
* RAC1 (118710908): ras-related C3 botulinum toxin substrate 1 isoform X1 [K04392]
* CASP8 (118709494): caspase-8 [K04398; EC 3.4.22.61]
* CASP9 (118724633): caspase-9 [K04399; EC 3.4.22.62]
* MAP2K6 (118702109): dual specificity mitogen-activated protein kinase kinase 6 isoform X1 [K04433; EC 2.7.12.2]
* CRK (118702581): adapter molecule crk isoform X1 [K04438]
* CRKL (118725386): crk-like protein isoform X1 [K04438]
* MAPK13 (118705126): mitogen-activated protein kinase 13 [K04441; EC 2.7.11.24]
* MAPK14 (118705127): mitogen-activated protein kinase 14 isoform X1 [K04441; EC 2.7.11.24]
* MAPK12 (118714740): mitogen-activated protein kinase 12 [K04441; EC 2.7.11.24]
* MAPK11 (118714741): mitogen-activated protein kinase 11 isoform X1 [K04441; EC 2.7.11.24]
* NFATC1 (118707578): nuclear factor of activated T-cells, cytoplasmic 1 isoform X1 [K04446]
* ATF2 (118709956): cyclic AMP-dependent transcription factor ATF-2 isoform X1 [K04450]
* TP53 (118726809): cellular tumor antigen p53 [K04451]
* AKT2 (118702383): RAC-beta serine/threonine-protein kinase [K04456; EC 2.7.11.1]
* AKT1 (118714856): RAC-alpha serine/threonine-protein kinase isoform X1 [K04456; EC 2.7.11.1]
* AKT3 (118727672): RAC-gamma serine/threonine-protein kinase isoform X1 [K04456; EC 2.7.11.1]
* CHUK (118719404): inhibitor of nuclear factor kappa-B kinase subunit alpha isoform X1 [K04467; EC 2.7.11.10]
* CCND1 (118712764): G1/S-specific cyclin-D1 isoform X1 [K04503]
* 118703292: transforming protein RhoA-like [K04513]
* 118715172: transforming protein RhoA-like isoform X1 [K04513]
* RHOA (118715673): transforming protein RhoA [K04513]
* ROCK1 (118707729): rho-associated protein kinase 1 isoform X1 [K04514; EC 2.7.11.39]
* IL1B (118717646): interleukin-1 beta isoform X1 [K04519]
* GNAO1 (118720475): guanine nucleotide-binding protein G(o) subunit alpha [K04534]
* GNB1 (118732025): guanine nucleotide-binding protein G(I)/G(S)/G(T) subunit beta-1 [K04536]
* GNB2 (118703924): guanine nucleotide-binding protein G(I)/G(S)/G(T) subunit beta-2 [K04537]
* GNB5 (118721115): guanine nucleotide-binding protein subunit beta-5 [K04539]
* GNG3 (118707250): guanine nucleotide-binding protein G(I)/G(S)/G(O) subunit gamma-3 [K04540]
* GNG4 (118727686): guanine nucleotide-binding protein G(I)/G(S)/G(O) subunit gamma-4 [K04541]
* GNG5 (118722349): guanine nucleotide-binding protein G(I)/G(S)/G(O) subunit gamma-5 [K04542]
* 118724108: guanine nucleotide-binding protein G(I)/G(S)/G(O) subunit gamma-5 [K04542]
* GNG7 (118731325): guanine nucleotide-binding protein G(I)/G(S)/G(O) subunit gamma-7 [K04543]
* GNG8 (118706795): guanine nucleotide-binding protein G(I)/G(S)/G(O) subunit gamma-8 [K04544]
* GNG10 (118716178): guanine nucleotide-binding protein G(I)/G(S)/G(O) subunit gamma-10 [K04545]
* 118719014: guanine nucleotide-binding protein G(I)/G(S)/G(O) subunit gamma-11-like [K04546]
* GNG13 (118731532): guanine nucleotide-binding protein G(I)/G(S)/G(O) subunit gamma-13 [K04547]
* GNAI1 (118714364): guanine nucleotide-binding protein G(i) subunit alpha-1 isoform X1 [K04630]
* GNAI2 (118715646): guanine nucleotide-binding protein G(i) subunit alpha-2 [K04630]
* GNAI3 (118727148): guanine nucleotide-binding protein G(i) subunit alpha [K04630]
* 118708733: guanine nucleotide-binding protein G(s) subunit alpha [K04632]
* 118708738: guanine nucleotide-binding protein G(s) subunit alpha [K04632]
* GNAQ (118716462): guanine nucleotide-binding protein G(q) subunit alpha [K04634]
* GNA11 (118731318): guanine nucleotide-binding protein subunit alpha-11 [K04635]
* GNA13 (118726223): guanine nucleotide-binding protein subunit alpha-13 [K04639]
* SP1 (118728518): transcription factor Sp1 [K04684]
* RPS6KB2 (118706947): ribosomal protein S6 kinase beta-2 isoform X1 [K04688; EC 2.7.11.1]
* RPS6KB1 (118726541): ribosomal protein S6 kinase beta-1 isoform X1 [K04688; EC 2.7.11.1]
* STAT3 (118726602): signal transducer and activator of transcription 3 isoform X1 [K04692]
* BID (118728790): BH3-interacting domain death agonist isoform X1 [K04726]
* NFKBIA (118726764): NF-kappa-B inhibitor alpha [K04734]
* RELA (118706879): transcription factor p65 isoform X1 [K04735]
* ITPR1 (118715601): inositol 1,4,5-trisphosphate receptor type 1 isoform X1 [K04958]
* ITPR2 (118730836): inositol 1,4,5-trisphosphate receptor type 2 isoform X1 [K04959]
* ITPR3 (118705642): inositol 1,4,5-trisphosphate receptor type 3 isoform X1 [K04960]
* CXCR2 (118709904): C-X-C chemokine receptor type 2 [K05050]
* IL6R (118721708): interleukin 6 receptor [K05055]
* IL10RA (118713305): interleukin 10 receptor alpha [K05134]
* IL10RB (118716054): interleukin 10 receptor beta [K05135]
* IL6 (118714203): interleukin-6 [K05405]
* 118726573: C-C motif chemokine 3 [K05408]
* TBK1 (118730716): serine/threonine-protein kinase TBK1 isoform X1 [K05410; EC 2.7.11.10]
* IRF3 (118712200): interferon regulatory factor 3 isoform X1 [K05411]
* IFNB1 (118716770): interferon beta [K05415]
* VEGFA (118706007): vascular endothelial growth factor A [K05448]
* CX3CL1 (118720888): C-X3-C motif chemokine 1 [K05508]
* TAP1 (118705649): antigen peptide transporter 1 isoform X1 [K05653; EC 7.4.2.14]
* TAP2 (118705652): antigen peptide transporter 2 [K05654; EC 7.4.2.14]
* SRC (118707487): proto-oncogene tyrosine-protein kinase Src isoform X1 [K05704; EC 2.7.10.2]
* PTK2 (118718637): focal adhesion kinase 1 isoform X1 [K05725; EC 2.7.10.2]
* BCAR1 (118720505): breast cancer anti-estrogen resistance 1 [K05726]
* PXN (118725402): paxillin [K05760]
* PLCB3 (118707269): 1-phosphatidylinositol 4,5-bisphosphate phosphodiesterase beta-3 isoform X1 [K05858; EC 3.1.4.11]
* PLCB4 (118707553): 1-phosphatidylinositol 4,5-bisphosphate phosphodiesterase beta-4 isoform X1 [K05858; EC 3.1.4.11]
* PLCB1 (118708478): 1-phosphatidylinositol 4,5-bisphosphate phosphodiesterase beta-1 isoform X1 [K05858; EC 3.1.4.11]
* PLCB2 (118723641): 1-phosphatidylinositol 4,5-bisphosphate phosphodiesterase beta-2 isoform X1 [K05858; EC 3.1.4.11]
* CREB1 (118708958): cyclic AMP-responsive element-binding protein 1 isoform X1 [K05870]
* PTK2B (118710950): protein-tyrosine kinase 2-beta isoform X1 [K05871; EC 2.7.10.2]
* PPP3R2 (118716246): calcineurin subunit B type 2 [K06268]
* PPP3R1 (118717456): calcineurin subunit B type 1 isoform X1 [K06268]
* ITGAV (118718755): integrin alpha-V [K06487]
* ITGB3 (118726386): integrin beta-3 isoform X1 [K06493]
* RB1 (118728588): retinoblastoma-associated protein isoform X1 [K06618]
* E2F3 (118724618): transcription factor E2F3 isoform X1 [K06620]
* CDKN1A (118705573): cyclin-dependent kinase inhibitor 1 [K06625]
* MDM2 (118729242): E3 ubiquitin-protein ligase Mdm2 isoform X1 [K06643; EC 2.3.2.27]
* 118705707: HLA class I histocompatibility antigen, alpha chain G-like isoform X1 [K06751]
* 118715990: class I histocompatibility antigen, Gogo-B*0102 alpha chain-like isoform X1 [K06751]
* 118716976: class I histocompatibility antigen, Gogo-B*0103 alpha chain-like isoform X1 [K06751]
* 118718034: patr class I histocompatibility antigen, A-126 alpha chain-like isoform X1 [K06751]
* 118718036: patr class I histocompatibility antigen, B-2 alpha chain-like isoform X1 [K06751]
* 118726079: H-2 class I histocompatibility antigen, Q10 alpha chain-like isoform X1 [K06751]
* MTOR (118732041): serine/threonine-protein kinase mTOR isoform X1 [K07203; EC 2.7.11.1]
* EIF4EBP1 (118730487): eukaryotic translation initiation factor 4E-binding protein 1 [K07205]
* TSC1 (118708902): tuberous sclerosis 1 [K07206]
* TSC2 (118702780): tuberous sclerosis 2 [K07207]
* RHEB (118704784): Ras homolog enriched in brain [K07208]
* IKBKB (118728482): inhibitor of nuclear factor kappa-B kinase subunit beta isoform X1 [K07209; EC 2.7.11.10]
* IKBKG (118706407): NF-kappa-B essential modulator isoform X1 [K07210]
* ARHGEF12 (118714815): Rho guanine nucleotide exchange factor 12 [K07532]
* GNB3 (118730180): guanine nucleotide-binding protein G(I)/G(S)/G(T) subunit beta-3 [K07825]
* GNG2 (118718236): guanine nucleotide-binding protein G(I)/G(S)/G(O) subunit gamma-2 [K07826]
* KRAS (118730853): GTPase KRas isoform X1 [K07827]
* NRAS (118727253): GTPase NRas [K07828]
* RAC2 (118730331): ras-related C3 botulinum toxin substrate 2 [K07860]
* RAC3 (118704565): ras-related C3 botulinum toxin substrate 3 [K07861]
* ADCY1 (118720332): adenylate cyclase type 1 [K08041; EC 4.6.1.1]
* ADCY2 (118703044): adenylate cyclase type 2 isoform X1 [K08042; EC 4.6.1.1]
* ADCY3 (118717241): adenylate cyclase type 3 isoform X1 [K08043; EC 4.6.1.1]
* ADCY4 (118725960): adenylate cyclase type 4 isoform X1 [K08044; EC 4.6.1.1]
* ADCY5 (118722731): adenylate cyclase type 5 [K08045; EC 4.6.1.1]
* ADCY6 (118730217): adenylate cyclase type 6 [K08046; EC 4.6.1.1]
* ADCY7 (118720641): adenylate cyclase type 7 [K08047; EC 4.6.1.1]
* ADCY8 (118718663): adenylate cyclase type 8 isoform X1 [K08048; EC 4.6.1.1]
* ADCY9 (118703343): adenylate cyclase type 9 [K08049; EC 4.6.1.1]
* B2M (118722313): beta-2-microglobulin [K08055]
* PDIA3 (118722450): protein disulfide-isomerase A3 [K08056; EC 5.3.4.1]
* CALR (118710375): calreticulin [K08057]
* 118717745: cytochrome c-like [K08738]
* 118727795: cytochrome c [K08738]
* CREB5 (118727782): cyclic AMP-responsive element-binding protein 5 isoform X1 [K09047]
* CREB3L1 (118712920): cyclic AMP-responsive element-binding protein 3-like protein 1 isoform X1 [K09048]
* CREB3L2 (118713461): cyclic AMP-responsive element-binding protein 3-like protein 2 isoform X1 [K09048]
* CREB3 (118716330): cyclic AMP-responsive element-binding protein 3 [K09048]
* CREB3L4 (118721119): cyclic AMP-responsive element-binding protein 3-like protein 4 isoform X1 [K09048]
* CREB3L3 (118731352): cyclic AMP-responsive element-binding protein 3-like protein 3 isoform X1 [K09048]
* ATF6B (118705726): LOW QUALITY PROTEIN: cyclic AMP-dependent transcription factor ATF-6 beta [K09049]
* E2F2 (118722322): transcription factor E2F2 isoform X1 [K09389]
* TRAF5 (118721522): TNF receptor-associated factor 5 isoform X1 [K09849]
* CXCL8 (118709059): interleukin-8 [K10030]
* CXCL12 (118732152): C-X-C motif chemokine 12 [K10031]
* JAK1 (118724308): tyrosine-protein kinase JAK1 isoform X1 [K11217; EC 2.7.10.2]
* PTGS2 (118721470): prostaglandin G/H synthase 2 [K11987; EC 1.14.99.1]
* ARHGEF1 (118702293): Rho guanine nucleotide exchange factor 1 [K12330]
* ARHGEF11 (118721275): Rho guanine nucleotide exchange factor 11 [K12331]
* CCL5 (118726321): C-C motif chemokine 5 [K12499]
* STING1 (118711644): stimulator of interferon genes protein [K12654]
* 118726329: C-C motif chemokine 4 [K12964]
* BAK1 (118705679): bcl-2 homologous antagonist/killer [K14021]
* 118728099: C-C motif chemokine 2-like isoform X1 [K14624]
* 118728100: C-C motif chemokine 2-like [K14624]
* AKAP13 (118704300): A-kinase anchor protein 13 [K16529]
* NFATC2 (118707953): nuclear factor of activated T-cells, cytoplasmic 2 isoform X1 [K17332]
* NFATC3 (118720942): nuclear factor of activated T-cells, cytoplasmic 3 isoform X1 [K17333]
* NFATC4 (118726037): nuclear factor of activated T-cells, cytoplasmic 4 isoform X1 [K17334]
* ROCK2 (118717047): rho-associated protein kinase 2 isoform X1 [K17388; EC 2.7.11.39]
* E2F1 (118707945): transcription factor E2F1 [K17454]
* CGAS (118705992): cyclic GMP-AMP synthase [K17834; EC 2.7.7.86]
* PRKCB (118731558): protein kinase C beta type isoform X1 [K19662; EC 2.7.11.13]
* PRKCG (118719731): protein kinase C gamma type [K19663; EC 2.7.11.13]
* TAPBPL (118728686): tapasin-related protein [K28445]

This pathway is Human cytomegalovirus infection - Pipistrellus kuhlii (Kuhl's pipistrelle).
KEGG pathway pkl05163
Class: Human Diseases > Infectious disease: viral
